One subsystem of AGORA2 Odoribacter splanchnicus ERR1204067, a genome-scale metabolic model of Odoribacter splanchnicus ERR1204067, version 2.01: 12 reactions and 13 genes.
Reactions are grouped by the subsystem they have in other AGORA2 strains.

- Dihydroxyacetone phosphate → methylglyoxal + phosphate in the cytoplasm. Methylglyoxal Synthase (EC 4.2.3.3), encoded by ERR1204067.contigs.RAST.CDS.1320.
- Reduced glutathione + methylglyoxal → (R)-S-lactoylglutathionate(1-) in the cytoplasm. Lactoylglutathione Lyase (EC 4.4.1.5), encoded by ERR1204067.contigs.RAST.CDS.674.
- H2O + (R)-S-lactoylglutathionate(1-) → Reduced glutathione + H+ + D-lactate in the cytoplasm. Hydroxyacylglutathione Hydrolase (EC 3.1.2.6), encoded by ERR1204067.contigs.RAST.CDS.68 or ERR1204067.contigs.RAST.CDS.717.
- 2 Ferricytochrome c + D-lactate → 2 Ferrocytochrome C + 2 H+ + Pyruvate in the cytoplasm. D-Lactate dehydrogenase irreversible (EC 1.1.2.4, 1.1.2.5), encoded by ERR1204067.contigs.RAST.CDS.1443.
- D-lactate + NAD+ ⇌ H+ + NADH + Pyruvate in the cytoplasm. D-Lactate Dehydrogenase (EC 1.1.1.28), encoded by ERR1204067.contigs.RAST.CDS.1443.
- CoA + Pyruvate → Acetyl-CoA + Formate in the cytoplasm. pyruvate formate lyase (EC 2.3.1.54), encoded by ERR1204067.contigs.RAST.CDS.2908 or ERR1204067.contigs.RAST.CDS.2909.
- Acetyl-CoA + Carboxybiotin-carboxyl-carrier protein → Holocarboxylase (biotin covalent bound to Lys residue of apoC) + Malonyl-CoA in the cytoplasm. Acetyl-CoA:carbon-dioxide ligase (ADP-forming) (EC 6.4.1.2), encoded by (ERR1204067.contigs.RAST.CDS.800 or ERR1204067.contigs.RAST.CDS.1696) and (ERR1204067.contigs.RAST.CDS.800 or ERR1204067.contigs.RAST.CDS.1696).
- Acetyl-CoA + CO2 + Reduced ferredoxin ⇌ CoA + Oxidized ferredoxin + H+ + Pyruvate in the cytoplasm. Pyruvate-flavodoxin oxidoreductase (EC 1.2.7.-) (EC 1.2.7.1), encoded by ERR1204067.contigs.RAST.CDS.379.
- H2O + Pyruvate + Ubiquinone-8 → Acetate + CO2 + Ubiquinol-8 in the cytoplasm. pyruvate oxidase (EC 1.2.2.2), encoded by ERR1204067.contigs.RAST.CDS.803.
- Acetate + ATP ⇌ Acetyl phosphate + ADP in the cytoplasm. acetate kinase (EC 2.7.2.1), encoded by ERR1204067.contigs.RAST.CDS.3643.
- Acetyl-CoA + phosphate ⇌ Acetyl phosphate + CoA in the cytoplasm. phosphotransacetylase (EC 2.3.1.8), encoded by ERR1204067.contigs.RAST.CDS.3644.
- D-lactate + Ubiquinone-8 → Pyruvate + Ubiquinol-8 in the cytoplasm. D-lactate dehydrogenase (EC 1.1.2.4), encoded by ERR1204067.contigs.RAST.CDS.1443.

Subsystem: Pyruvate metabolism